# Protein biosynthesis > translation elongation > eEF2 mRNA-translocation factor activity > regulatory eEF2 diphthamide-modification > diphthamide synthetase (DPH6)

Organism: Sorghum bicolor
Source: MapMan bin assignment (PLAZA 5.0)

Genes assigned to this bin (1):
- LOC110434488 (diphthine--ammonia ligase)

Identifier: 17.5.2.2.6
Parent bin: Protein biosynthesis > translation elongation > eEF2 mRNA-translocation factor activity > regulatory eEF2 diphthamide-modification
